Bacterial secretion system - Pediococcus claussenii
KEGG pathway pce03070
Organism: Pediococcus claussenii (Prokaryotes > Bacteria > Bacilli > Pediococcus)
Derived from the reference map by orthology, which does not show that the pathway is active here.
Class: Environmental Information Processing > Membrane transport

Genes
  secE (PECL_470): preprotein translocase, SecE subunit [K03073]
  secG (PECL_554): preprotein translocase, SecG subunit [K03075]
  secY (PECL_618): Preprotein translocase subunit secY [K03076]
  secY (PECL_1286): preprotein translocase, SecY subunit [K03076]
  yajC (PECL_718): preprotein translocase, YajC subunit [K03210]
  PECL_1117: membrane insertase, YidC/Oxa1 family domain protein [K03217]
  PECL_1865: membrane insertase, YidC/Oxa1 family domain protein [K03217]
  secA (PECL_617): Protein translocase subunit secA [K03070; EC 7.4.2.8]
  secA (PECL_520): preprotein translocase, SecA subunit [K03070; EC 7.4.2.8]
  ftsY (PECL_1036): signal recognition particle-docking protein FtsY [K03110]
  ffh (PECL_1034): signal recognition particle protein [K03106; EC 3.6.5.4]
  trsK (PECL_1884): conjugation protein TrsK [K03205; EC 7.4.2.8]
